UDP-N-acetyl-D-glucosamine biosynthesis II

Organism: Zea mays M37W
Source: MaizeGDB_E2P2_M37W E2P2 pathway table (computationally predicted pathway/genome database)

Reaction steps:
1. D-glucopyranose + ATP => D-glucopyranose 6-phosphate + ADP + H+ (EC 2.7.1.1, 2.7.1.2; GLUCOKIN-RXN)
   enzyme: hexokinase, encoded by Zm00032ab079450, Zm00032ab124250, Zm00032ab145470, Zm00032ab157870, Zm00032ab158880, Zm00032ab295370, Zm00032ab297250, Zm00032ab306410, Zm00032ab369910, Zm00032ab379390, Zm00032ab399150, Zm00032ab446420
2. α-D-glucose 6-phosphate <=> β-D-fructofuranose 6-phosphate (EC 5.3.1.9; PGLUCISOM-RXN)
   enzyme: glucose-6-phosphate isomerase, encoded by Zm00032ab061530, Zm00032ab104310, Zm00032ab330080, Zm00032ab411320
3. L-glutamine + β-D-fructofuranose 6-phosphate <=> L-glutamate + D-glucosamine 6-phosphate (EC 2.6.1.16; L-GLN-FRUCT-6-P-AMINOTRANS-RXN)
   enzyme: glutamine--fructose-6-phosphate transaminase (isomerizing), encoded by Zm00032ab168470, Zm00032ab422450
4. D-glucosamine 6-phosphate + acetyl-CoA => N-acetyl-D-glucosamine 6-phosphate + H+ + coenzyme A (EC 2.3.1.4; GLUCOSAMINEPNACETYLTRANS-RXN)
   enzyme: glucosamine-phosphate N-acetyltransferase, encoded by Zm00032ab195710
5. N-acetyl-D-glucosamine 6-phosphate => N-acetyl-α-D-glucosamine 1-phosphate (EC 5.4.2.3; PHOSACETYLGLUCOSAMINEMUT-RXN)
   enzyme: phosphoacetylglucosamine mutase, encoded by Zm00032ab122850
6. UTP + N-acetyl-α-D-glucosamine 1-phosphate + H+ => UDP-N-acetyl-α-D-glucosamine + diphosphate (EC 2.7.7.23; NAG1P-URIDYLTRANS-RXN)
   enzyme: UDP-N-acetylglucosamine diphosphorylase, encoded by Zm00032ab010710, Zm00032ab065050, Zm00032ab073540, Zm00032ab131670, Zm00032ab308900, Zm00032ab314720, Zm00032ab432370, Zm00032ab450300

Genes (28): Zm00032ab079450, Zm00032ab124250, Zm00032ab145470, Zm00032ab157870, Zm00032ab158880, Zm00032ab295370, Zm00032ab297250, Zm00032ab306410, Zm00032ab369910, Zm00032ab379390, Zm00032ab399150, Zm00032ab446420, Zm00032ab061530, Zm00032ab104310, Zm00032ab330080, Zm00032ab411320, Zm00032ab168470, Zm00032ab422450, Zm00032ab195710, Zm00032ab122850, Zm00032ab010710, Zm00032ab065050, Zm00032ab073540, Zm00032ab131670, Zm00032ab308900, Zm00032ab314720, Zm00032ab432370, Zm00032ab450300

Identifier: UDPNACETYLGALSYN-PWY
Synonyms: UDP-N-acetylgalactosamine biosynthesis; hexosamine biosynthetic pathway
Pathway class: UDP-N-acetyl-D-glucosamine Biosynthesis
Evidence in the reference record: computational

Summary (from the reference record of this pathway):
General Information: UDP-N-acetyl-α-D-glucosamine (UDP-GlcNAc) plays an important role in protein and lipid glycosylation in eukaryotes. The glycans on cell surface glycoproteins are instrumental for cell-cell or cell-matrix interactions, although their exact function is poorly understood [PMID 8278542]. Asn (N)-linked glycans (N-glycans) are components of most membrane-associated and secreted proteins in eukaryotic cells. N-glycans are assembled by the initial step of the transfer of a synthesized dolichol-linked oligosaccharide precursor en bloc to a nascent polypeptide chain in the endoplasmic reticulum (see dolichyl-diphosphooligosaccharide biosynthesis) [PMID 17138701]. UDP-GlcNAc also involves the generation of glycosylphosphatidylinositol linkers for anchoring a variety of cell surface molecules to the plasma membrane. Glycosylphosphatidylinositol assembly initiates with the transfer of GlcNAc from UDP-GlcNAc to an L-1-phosphatidyl-inositol (see reaction an L-1-phosphatidyl-inositol + UDP-N-acetyl-α-D-glucosamine = a 6-(N-acetyl-α-D-glucosaminyl)-1-phosphatidyl-1D-myo-inositol + UDP + H+) [PMID 15772281], which is catalyzed by O-linked N-acetylglucosamine transferases (OGTs). OGT activity is required during gametogenesis and embryogenesis [PMID 12136030]. Generation of UDP-GlcNAc is possible by both de novo synthesis (this pathway) and salvage pathways, and the respective enzymes have been identified. In Arabidopsis, enzymes have been predicted to catalyze all the steps of this pathway, but their catalytic activities remain to be ascertained.
